L-tryptophan degradation via kynurenine pathway in Drepanopeziza brunnea f. sp. 'multigermtubi' MB_m1

Class: Amino-acid degradation. Proteins placed by automatic annotation (unreviewed entries).

Sub-pathway: L-kynurenine from L-tryptophan
Step 2 of 2: arylformamidase (EC 3.5.1.9). Genes: MBM_04790 (K1X918)
  N-formyl-L-kynurenine + H2O = L-kynurenine + formate + H(+) [RHEA:13009]
